Selenocysteinyl-tRNA(Sec) biosynthesis in Rouxiella aceris

Class: Aminoacyl-tRNA biosynthesis. Proteins placed by automatic annotation (unreviewed entries).

Sub-pathway: L-seryl-tRNA(Sec) from L-serine and tRNA(Sec)
Step 1 of 1: serine--tRNA ligase (EC 6.1.1.11). Genes: serS (GW590_09615, A0A848MJ08)
  tRNA(Ser) + L-serine + ATP = L-seryl-tRNA(Ser) + AMP + diphosphate + H(+) [RHEA:12292]
  tRNA(Sec) + L-serine + ATP = L-seryl-tRNA(Sec) + AMP + diphosphate + H(+) [RHEA:42580]
